Organism: Rattus norvegicus (translated from human by orthology)
Evidence: text mining, prediction, high-throughput screens or automatic expansion of pathway diagrams; not curated as such by hand

Text-mined or predicted regulation:
Transcription factors without a cited paper, each regulates transcription of [this gene product]: Mitf, Prdm14 [PAZAR, DoRothEA confidence D]

Target: Or9g19
Identifier: A0A0G2K7R4